Glycine and Serine Metabolism in Mycobacterium acapulcensis CSURP1424
Subsystem of EMBL GEMs Mycobacterium acapulcensis CSURP1424, a genome-scale metabolic model of Mycobacterium acapulcensis CSURP1424. It holds 9 reactions and 11 genes.
The model file names no subsystems; reactions are grouped by the subsystem or pathway that their identifiers have in BiGG, VMH, KEGG or MetaCyc, so a group may be only a fragment of its pathway.

- NADP+ + D-Serine <=> 2-Aminomalonate semialdehyde + H+ + NADPH in the cytosol. D-serine dehydrogenase, encoded by WP_066810740.1.
- NADP+ + L-Serine <=> 2-Aminomalonate semialdehyde + H+ + NADPH in the cytosol. L-serine dehydrogenase (EC 1.1.1.276), encoded by WP_066807843.1 or WP_066810740.1.
- ATP + (R)-Glycerate => D-Glycerate 2-phosphate + ADP + H+ in the cytosol. Glycerate kinase (EC 2.7.1.31), encoded by WP_064426088.1.
- 3-Phospho-D-glycerate + NAD+ => 3-Phosphohydroxypyruvate + H+ + NADH in the cytosol. Phosphoglycerate dehydrogenase (EC 1.1.1.95), encoded by WP_064416844.1 or WP_064417517.1.
- 3-Phosphohydroxypyruvate + L-Glutamate => 2-Oxoglutarate + O-Phospho-L-serine in the cytosol. Phosphoserine transaminase (EC 2.6.1.52), encoded by WP_066810136.1.
- H2O + O-Phospho-L-serine => Phosphate + L-Serine in the cytosol. Phosphoserine phosphatase (L-serine) (EC 3.1.3.3), encoded by WP_064417670.1 or WP_066810237.1.
- L-Serine + 5,6,7,8-Tetrahydrofolate <=> Glycine + H2O + 5,10-Methylenetetrahydrofolate in the cytosol. Glycine hydroxymethyltransferase, reversible (EC 2.1.2.1), encoded by WP_066807924.1.
- L-Serine => Ammonium + Pyruvate in the cytosol. L-serine deaminase (EC 4.3.1.19), encoded by WP_064393772.1.
- NAD+ + L-Threonine => L-2-Amino-3-oxobutanoate + H+ + NADH in the cytosol. L-threonine dehydrogenase (EC 1.1.1.103), encoded by WP_064425569.1.